Phosphate and sulfur in Acinetobacter defluvii WCHA30
Subsystem of EMBL GEMs Acinetobacter defluvii WCHA30, a genome-scale metabolic model of Acinetobacter defluvii WCHA30. It holds 7 reactions and 1 gene.
The model file names no subsystems; reactions are grouped by the subsystem or pathway that their identifiers have in BiGG, VMH, KEGG or MetaCyc, so a group may be only a fragment of its pathway.

1. FMN dependent monooxygenase  ethanesulfonate
   O2 + Ethanesulfonate + Flavin mononucleotide reduced → Acetaldehyde + FMN + H+ + H2O + Sulfite  (cytosol)
   Genes: WP_065994547.1

2. FmnRD dependent monooxygenase  methanesulfonate
   Methanesulfonate + O2 + Flavin mononucleotide reduced → Formaldehyde + FMN + H+ + H2O + Sulfite  (cytosol)
   Genes: WP_065994547.1

3. FMN dependent monooxygenase  butanesulfonate
   O2 + Butanesulfonate + Flavin mononucleotide reduced → Butanal + FMN + H+ + H2O + Sulfite  (cytosol)
   Genes: WP_065994547.1

4. FMN dependent monooxygenase  hexanesulfonate
   O2 + Flavin mononucleotide reduced + Hexanesulfonate → FMN + H+ + H2O + Sulfite + Hexanal  (cytosol)
   Genes: WP_065994547.1

5. FMN dependent monooxygenase  taurine
   O2 + Taurine + Flavin mononucleotide reduced → FMN + H+ + H2O + Sulfite + Aminoacetaldehyde  (cytosol)
   Genes: WP_065994547.1

6. FMN dependent monooxygenase  sulfoacetate
   O2 + Flavin mononucleotide reduced + Sulfoacetate → FMN + Glyoxylate + H+ + H2O + Sulfite  (cytosol)
   Genes: WP_065994547.1

7. FMN dependent monooxygenase  isethionate
   O2 + Flavin mononucleotide reduced + Isethionate → FMN + Glycolaldehyde + H+ + H2O + Sulfite  (cytosol)
   Genes: WP_065994547.1